Heparin biosynthesis in Rhodnius neglectus

Class: Glycan metabolism. Proteins placed by automatic annotation (unreviewed entries).

Other members. Genes: A0A0N7Z962
